Organism: Rhipidura dahli. Proteins placed by automatic annotation (unreviewed entries).

Member: N-acylneuraminate cytidylyltransferase (EC 2.7.7.43). Genes: Cmas (RHIDAH_R14779, A0A7K9WTW5)
  an N-acylneuraminate + CTP = a CMP-N-acyl-beta-neuraminate + diphosphate [RHEA:11344]

Pathway: N-acetylneuraminate metabolism (amino-sugar metabolism) in Rhipidura dahli.
